Urea cycle in Penicillium freii

Class: Nitrogen metabolism. Proteins placed by automatic annotation (unreviewed entries).

Sub-pathway: L-ornithine and urea from L-arginine
Step 1 of 1: arginase (EC 3.5.3.1). Genes: ACN42_g2677 (A0A101MPN2)
  L-arginine + H2O = urea + L-ornithine [RHEA:20569]
